UMP biosynthesis I

Organism: Solanum tuberosum
Source: PotatoCyc table of 20230103 (computationally predicted pathway/genome database)

Reaction steps:
1. 2 ATP + L-glutamine + hydrogen carbonate + H2O => L-glutamate + carbamoyl phosphate + 2 ADP + phosphate + 2 H+ (EC 6.3.5.5; CARBPSYN-RXN)
   enzyme: carbamoyl phosphate synthetase, encoded by Soltu.DM.03G029750, Soltu.DM.06G030720, Soltu.DM.12G025850
2. L-aspartate + carbamoyl phosphate => H+ + N-carbamoyl-L-aspartate + phosphate (EC 2.1.3.2; ASPCARBTRANS-RXN)
   enzyme: aspartate carbamoyltransferase, encoded by Soltu.DM.11G007630
3. H+ + N-carbamoyl-L-aspartate => (S)-dihydroorotate + H2O (EC 3.5.2.3; DIHYDROOROT-RXN)
   enzyme: dihydroorotase, encoded by Soltu.DM.02G015260
4. an electron-transfer quinone + (S)-dihydroorotate [in] => an electron-transfer quinol + orotate [in] (EC 1.3.5.2; DIHYDROOROTATE-DEHYDROGENASE-RXN; location: inner membrane (sensu Gram-negative Bacteria))
   enzyme: dihydroorotate dehydrogenase, encoded by Soltu.DM.01G003870
5. 5-phospho-α-D-ribose 1-diphosphate + orotate => orotidine 5'-phosphate + diphosphate (EC 2.4.2.10; OROPRIBTRANS-RXN)
   enzyme: orotate phosphoribosyltransferase, encoded by Soltu.DM.11G022240
6. orotidine 5'-phosphate + H+ => UMP + CO2 (EC 4.1.1.23; OROTPDECARB-RXN)
   enzyme: orotidine-5'-phosphate decarboxylase, encoded by Soltu.DM.11G022240

Genes (7): Soltu.DM.03G029750, Soltu.DM.06G030720, Soltu.DM.12G025850, Soltu.DM.11G007630, Soltu.DM.02G015260, Soltu.DM.01G003870, Soltu.DM.11G022240

Identifier: PWY-5686
Synonyms: uridine-5'-phosphate biosynthesis I; de novo biosynthesis of uridine-5'-phosphate I; de novo biosynthesis of uridine-5'-monophosphate I
Pathway class: UMP Biosynthesis
Part of: superpathway of pyrimidine deoxyribonucleotides de novo biosynthesis; superpathway of pyrimidine ribonucleotides de novo biosynthesis
Linked pathways: UMP -> UTP and CTP de novo biosynthesis; L-aspartate -> L-aspartate biosynthesis; L-glutamine -> L-glutamine biosynthesis I
Evidence in the reference record: experimental

Summary (from the reference record of this pathway):
General background: Besides purines (see superpathway of purine nucleotides de novo biosynthesis I) pyrimidines represent the other class of nucleotides found in all living organisms. Pyrimidines belong to the most important cellular components involved in growth, development and reproduction of plants as well as a large number of essential metabolic progressions such as interconversions from sugar to polysaccharides to glycoproteins and phospholipids [PMID 12369616] [PMID 14977572] [PMID 16024685] [PMID 16669783]. The de novo biosynthesis of pyrimidine nucleotide (this pathway) appears to be one of the most ancient biochemical pathways as it is evolutionary conserved in all species. Although the enzymatic steps in this pathway are conserved throughout all living beings some differences in the enzymes are perceptible between plants and other organisms. While in plants the first three steps are catalyzed by three different proteins such as in bacteria mammals proceed via one multifunctional protein, i.e. CAD (Carbamoylphosphate/synthase-Aspartate/transcarbamoylase-Dihydroorotase) [PMID 8619816]. But then, the last two steps of the pathway are carried out by a bi-functional enzyme in plants and mammals (UMP synthetase) [PMID 2876681] [PMID 9490773] whereas bacteria express two separate proteins for that purpose. Insofar, the plant pathway in terms of enzymes resembles a chimera between prokaryotes and other eukaryotic organisms. All the enzymatic steps but one takes place in the chloroplast [PMID 16664505]. The one exception is the reaction catalyzed by dihydroorotate dehydrogenase, forming orotate (OA) from dihydroorotate (DHO) that has been found to occur in the mitochondria. Therefore the de novo pyrimidine biosynthesis pathway is distributed between two different subcellular locations implying the involvement of transporters. These transporters have to organize the transport of DHO into and OR out of the mitochondria to provide the UMP synthase with the substrate for the final reaction that forms UMP. So far, none of those transporters have been identified yet but recent research concerning a large family of nucleoside transporters in Arabidopsis thaliana indicate that some of them may be functional complementary to transporters involved in yeast pyrimidine metabolism such as the yeast uracil permease [PMID 12810710]. About the pathway: The de novo pyrimidine nucleotide biosynthetic pathway comprises of six enzymatic steps converting carbamoyl phosphate (CP), aspartate and 5-phosphoribosyl-1-pyrophosphate (PRPP) to the first pyrimidin, i.e. uridine-5'-monophosphate (UMP). The first enzyme, carbamoylphosphate synthase (CPSase) forms carbamoyl-phosphate which is not only an intermediate of pyrimidine synthesis but also a precursor for arginine biosynthesis I (via L-ornithine). The CPAse in plants consists of two subunits which are encoded by different genes. The small subunit (CarA - At3g27740) of CPAse exhibits glutamine amidotransferase activity (EC 6.3.5.5) whereas the large subunit (CarB - At1g29900) catalyzes the CPAse reaction (see ammonium + CO2 + 2 ATP + H2O → carbamoyl-phosphate + 2 ADP + phosphate + 3 H+) and is discussed as having regulatory properties. However, the enzyme has not yet been isolated and functionally characterized in Arabidosis. The next step catalyzed by aspartate transcarbamoylase (ATCase) condensates CP with aspartate and forms carbamoylaspartate (CA) [PMID 8041358] which is cyclizised in the following reaction top form the pyrimidine ring in dihydroorotate. The cDNA of Arabidopsis thaliana encoding for the corresponding enzyme, i.e. dihydroorotase has been isolated but remains to be characterized. The dihydroorotic dehydrogenase, the enzyme oxidizing dihydroorotate to yield orotate has been identified in Arabidopsis by functional complementation of auxotrophic yeast mutants [PMID 1303803] and its purified form shown to be structurally and biochemically different from the corresponding animal enzyme [PMID 12372626]. The final two steps, the condensation of orotate with PRPP forming orotidine 5'-monophosphate (OMP) followed by the decarboylation or OMP to finally form UMP is carried out by the bi-functional UMP synthase. The gene encoding this enzyme merges orotate phosphoribosyltransferase activity (5'-domain) and orotidylate decarboxylase acitivity (3'-domain) which has been shown by functional complementation in yeast mutants deficient in either one of those activities [PMID 8041358]. This step is considered as the rate-limiting step of the overall de novo biosynthesis of pyrimidine nucleotides [PMID 9490773].
